Carbamoyl phosphate degradation in Staphylococcus carnosus subsp. carnosus TM300

Class: Metabolic intermediate metabolism. Proteins placed by automatic annotation (unreviewed entries).

Sub-pathway: CO(2) and NH(3) from carbamoyl phosphate
Step 1 of 1: carbamate kinase (EC 2.7.2.2). Genes: arcC (Sca_2256, B9DJ85), arcC (Sca_2252, B9DJ94), arcC (Sca_2049, B9DKI3)
  hydrogencarbonate + NH4(+) + ATP = carbamoyl phosphate + ADP + H2O + H(+) [RHEA:10152]
